A KEGG organism pathway
Organism: Magallana angulata (Portugese oyster) (Eukaryotes > Animals > other Protostomes > Mollusks)
Derived from the reference map by orthology, which does not show that the pathway is active here.

Reaction sequence 1 (genes listed for only part of it)
1) Heparan sulfate <=> (GlcA)2 (GlcN)1 (GlcNAc)1 (LIdoA)1 (S)4. Heparan sulfate + H2O <=> Heparan sulfate + G13034 (R07811, EC 3.2.1.166). Catalysed by heparanase: 128192569, 128182588.
2) (GlcA)2 (GlcN)1 (GlcNAc)1 (LIdoA)1 (S)4 => (GlcA)2 (GlcN)1 (GlcNAc)1 (LIdoA)1 (S)3. G13034 + H2O <=> G13035 + Sulfate (R07812, EC 3.1.6.13). Catalysed by iduronate 2-sulfatase: 128156856.
3) (GlcA)2 (GlcN)1 (GlcNAc)1 (LIdoA)1 (S)3 => (GlcA)2 (GlcN)1 (GlcNAc)1 (S)3. G13035 + H2O <=> G13036 + L-Iduronic acid (R07813, EC 3.2.1.76). Catalysed by L-iduronidase: 128187106.
4) (GlcA)2 (GlcN)1 (GlcNAc)1 (S)3 => (GlcA)2 (GlcN)1 (GlcNAc)1 (S)2. G13036 + H2O <=> G13037 + Sulfate (R07814, EC 3.10.1.1). Catalysed by N-sulfoglucosamine sulfohydrolase: 128166634.
5) (GlcA)2 (GlcN)1 (GlcNAc)1 (S)2 => (GlcA)2 (GlcNAc)2 (S)2. Acetyl-CoA + G13037 <=> CoA + G13038 (R07815, EC 2.3.1.78). Catalysed by heparan-alpha-glucosaminide N-acetyltransferase: 128163234, 128164682.
6) (GlcA)2 (GlcNAc)2 (S)2 => (GlcA)2 (GlcNAc)1 (S)2. G13038 + H2O <=> G13039 + N-Acetyl-D-glucosamine (R07816, EC 3.2.1.50). Catalysed by alpha-N-acetylglucosaminidase: 128164899.
7) (GlcA)2 (GlcNAc)1 (S)2 => (GlcA)2 (GlcNAc)1 (S)1. Reaction R07817. No gene is listed for this step.
8) (GlcA)2 (GlcNAc)1 (S)1 => (GlcA)1 (GlcNAc)1 (S)1. G13040 + H2O <=> G09660 + D-Glucuronate (R07818, EC 3.2.1.31). Catalysed by beta-glucuronidase: 128188162.
9) (GlcA)1 (GlcNAc)1 (S)1 => (GlcA)1 (GlcNAc)1. G09660 + H2O <=> G02632 + Sulfate (R07819, EC 3.1.6.14). Catalysed by N-acetylglucosamine-6-sulfatase: 128157032.

Reaction sequence 2 (genes listed for only part of it)
1) Keratan sulfate => (Gal)2 (GlcNAc)2 (S)3. Reaction R07805. No gene is listed for this step.
2) (Gal)2 (GlcNAc)2 (S)3 => (Gal)2 (GlcNAc)2 (S)2. G01945 + H2O <=> G01977 + Sulfate (R07806, EC 3.1.6.4). Catalysed by N-acetylgalactosamine-6-sulfatase: 128188777.
3) (Gal)2 (GlcNAc)2 (S)2 => (Gal)1 (GlcNAc)2 (S)2. G01977 + H2O <=> G13073 + D-Galactose (R07807, EC 3.2.1.23). Catalysed by beta-galactosidase: 128162714.
4) (Gal)1 (GlcNAc)2 (S)2 => (Gal)1 (GlcNAc)2 (S)1. G13073 + H2O <=> G13074 + Sulfate (R07808, EC 3.1.6.14). Catalysed by N-acetylglucosamine-6-sulfatase: 128157032.
5) (Gal)1 (GlcNAc)2 (S)1 => (Gal)1 (GlcNAc)1 (S)1. G13074 + H2O <=> G01391 + N-Acetyl-D-glucosamine (R07809, EC 3.2.1.52). Catalysed by hexosaminidase: 128177117, 128190638, 128156572, 128187025, 128174170, 128187980.
Alternative to steps 4-5: (Gal)1 (GlcNAc)2 (S)2 => (Gal)1 (GlcNAc)1 (S)1. G13073 + H2O <=> G01391 + N-Acetyl-D-glucosamine 6-sulfate (R07810, EC 3.2.1.52). Catalysed by hexosaminidase: 128177117, 128190638, 128156572, 128187025, 128174170, 128187980.

Reaction sequence 3 (genes listed for only part of it)
1) Dermatan sulfate => (GalNAc)2 (GlcA)1 (LIdoA)1 (S)3. Reaction R07820. No gene is listed for this step.
2) (GalNAc)2 (GlcA)1 (LIdoA)1 (S)3 => (GalNAc)2 (GlcA)1 (LIdoA)1 (S)2. G13041 + H2O <=> G13042 + Sulfate (R07821, EC 3.1.6.13). Catalysed by iduronate 2-sulfatase: 128156856.
3) (GalNAc)2 (GlcA)1 (LIdoA)1 (S)2 => (GalNAc)2 (GlcA)1 (S)2. G13042 + H2O <=> G12336 + L-Iduronic acid (R07822, EC 3.2.1.76). Catalysed by L-iduronidase: 128187106.
4) (GalNAc)2 (GlcA)1 (S)2 => (GalNAc)2 (GlcA)1 (S)1. G12336 + H2O <=> G13043 + Sulfate (R07823, EC 3.1.6.12). Catalysed by arylsulfatase B: 128176338, 128176339, 128176340, 128161368, 128177932, 128177933, 128193237, 128157281, 128175265, 128188167, 128188169, 128188376, 128175975, 128175976, 128175977, 128175979, 128175980.
5) (GalNAc)2 (GlcA)1 (S)1 => DWA-2. G13043 + H2O <=> DWA-2 + N-Acetylgalactosamine (R07824, EC 3.2.1.35). Catalysed by hyaluronoglucosaminidase: 128189165.

Further reactions
(GalNAc)2 (GlcA)1 (S)2 => DWA-2. G12336 + H2O <=> DWA-2 + N-Acetylgalactosamine 4-sulfate (R07825, EC 3.2.1.35). Catalysed by hyaluronoglucosaminidase: 128189165.
Hyaluronic acid => (GlcA)2 (GlcNAc)2. Hyaluronic acid + H2O <=> Hyaluronic acid + G00526 (R10905, EC 3.2.1.35). Catalysed by hyaluronoglucosaminidase: 128189165.
(GlcA)2 (GlcNAc)2 => (GlcA)1 (GlcNAc)2. G00526 + H2O <=> G00711 + D-Glucuronate (R10830, EC 3.2.1.31). Catalysed by beta-glucuronidase: 128188162.

This pathway is Glycosaminoglycan degradation - Magallana angulata (Portugese oyster).
KEGG pathway canu00531
Class: Metabolism > Glycan biosynthesis and metabolism

Modules complete in this genome
Dermatan sulfate degradation (M00076)
Chondroitin sulfate degradation (M00077)
Heparan sulfate degradation (M00078)
Keratan sulfate degradation (M00079)
